Fatty acid beta-oxidation in Sphingopyxis witflariensis

Class: Lipid metabolism. Proteins placed by automatic annotation (unreviewed entries).

Member: 3-hydroxyacyl-CoA dehydrogenase (EC 1.1.1.35). Genes: CDQ91_05840 (A0A246K3V7)
  a (3S)-3-hydroxyacyl-CoA + NAD(+) = a 3-oxoacyl-CoA + NADH + H(+) [RHEA:22432]
Other members. Genes: CDQ91_08090 (A0A246JYZ3)
